Organism: Corynebacterium kalinowskii. Proteins placed by automatic annotation (unreviewed entries).

Member: glycerol-3-phosphate dehydrogenase [NAD(P)(+)] (EC 1.1.1.94); glycerol-3-phosphate dehydrogenase (NAD(+)) (EC 1.1.1.8). Genes: gpsA (CKALI_04945, A0A6B8VK63)
  sn-glycerol 3-phosphate + NAD(+) = dihydroxyacetone phosphate + NADH + H(+) [RHEA:11092]
  sn-glycerol 3-phosphate + NADP(+) = dihydroxyacetone phosphate + NADPH + H(+) [RHEA:11096]

Pathway: glycerophospholipid metabolism (membrane lipid metabolism) in Corynebacterium kalinowskii.
